MapMan bin: Cell wall organisation > cellulose > cellulose synthase complex (CSC) > CSC trafficking > regulatory protein (PATROL1)
Species: Petunia axillaris
Database: MapMan bin assignment (PLAZA 5.0)
Identifier: 21.1.1.3.2
Parent bin: Cell wall organisation > cellulose > cellulose synthase complex (CSC) > CSC trafficking

Genes assigned to this bin (1):
- Peaxi162Scf00082g00018
